Organism: Arabidopsis thaliana
Source: MapMan bin assignment (MapMan store resource 532)

Genes assigned to this bin (7):
- AT3G21790 (UDP-Glycosyltransferase superfamily protein)
- AT4G15260 (UDP-Glycosyltransferase superfamily protein)
- HYR1 (UDP-Glycosyltransferase superfamily protein)
- UGT71B1 (UDP-glucosyl transferase 71B1)
- UGT71B5 (UDP-glucosyl transferase 71B5)
- UGT71B6 (UDP-glucosyl transferase 71B6)
- UGT71B8 (UDP-glucosyl transferase 71B8)

MapMan bin: Phytohormone action > abscisic acid > conjugation and degradation > abscisic acid UDP-glycosyltransferase (UGT71B)
Identifier: 11.1.3.1
Parent bin: Phytohormone action > abscisic acid > conjugation and degradation
